Organism: Aeromonas diversa CDC 2478-85. Proteins placed by automatic annotation (unreviewed entries).

Sub-pathway: D-alanine from L-alanine
Step 1 of 1: alanine racemase (EC 5.1.1.1). Genes: alr (G114_01804, N9U5V3)
  L-alanine = D-alanine [RHEA:20249]

Pathway: D-alanine biosynthesis (amino-acid biosynthesis) in Aeromonas diversa CDC 2478-85.
